CDP-diacylglycerol biosynthesis in Cellulomonas shaoxiangyii

Class: Phospholipid metabolism. Proteins placed by automatic annotation (unreviewed entries).

Sub-pathway: CDP-diacylglycerol from sn-glycerol 3-phosphate
Step 3 of 3: phosphatidate cytidylyltransferase (EC 2.7.7.41). Genes: E5225_10730 (A0A4P7SIA4)
  a 1,2-diacyl-sn-glycero-3-phosphate + CTP + H(+) = a CDP-1,2-diacyl-sn-glycerol + diphosphate [RHEA:16229]
